Organism: Populus trichocarpa
Source: MapMan bin assignment (PLAZA 5.0)

Genes assigned to this bin (2):
- LOC7458974 (uncharacterized LOC7458974)
- LOC7471539 (uncharacterized LOC7471539)

MapMan bin: Protein biosynthesis > translation initiation > Pre-Initiation Complex (PIC) module > eIF3 mRNA-to-PIC binding complex > component eIF3l
Identifier: 17.4.1.3.12
Parent bin: Protein biosynthesis > translation initiation > Pre-Initiation Complex (PIC) module > eIF3 mRNA-to-PIC binding complex
